LPS lipid A biosynthesis in Stappia albiluteola

Class: Bacterial outer membrane biogenesis. Proteins placed by automatic annotation (unreviewed entries).

Member: glucosamine-1-phosphate N-acetyltransferase (EC 2.3.1.157); UDP-N-acetylglucosamine diphosphorylase (EC 2.7.7.23). Genes: glmU (H2509_19530, A0A839AKK3)
  alpha-D-glucosamine 1-phosphate + acetyl-CoA = N-acetyl-alpha-D-glucosamine 1-phosphate + CoA + H(+) [RHEA:13725]
  N-acetyl-alpha-D-glucosamine 1-phosphate + UTP + H(+) = UDP-N-acetyl-alpha-D-glucosamine + diphosphate [RHEA:13509]
Member: UDP-3-O-(3-hydroxymyristoyl)glucosamine N-acyltransferase (EC 2.3.1.191). Genes: lpxD (H2509_05260, A0A839AA59)
  a UDP-3-O-[(3R)-3-hydroxyacyl]-alpha-D-glucosamine + a (3R)-hydroxyacyl-[ACP] = a UDP-2-N,3-O-bis[(3R)-3-hydroxyacyl]-alpha-D-glucosamine + holo-[ACP] + H(+) [RHEA:53836]
